Murein Biosynthesis in Hyalangium minutum DSM 14724
Subsystem of EMBL GEMs Hyalangium minutum DSM 14724, a genome-scale metabolic model of Hyalangium minutum DSM 14724. It holds 12 reactions and 10 genes.
The model file names no subsystems; reactions are grouped by the subsystem or pathway that their identifiers have in BiGG, VMH, KEGG or MetaCyc, so a group may be only a fragment of its pathway.

1. Murein D,D-carboxypeptidase (murein5p3p) (periplasm) (MDDCP5pp), EC 3.4.16.4
   H2O + Two linked disacharide pentapeptide and tripeptide murein units (uncrosslinked, middle of chain) -> D-Alanine + Two linked disacharide tetrapeptide and tripeptide murein units (uncrosslinked, middle of chain)  (periplasm)
   Genes: WP_044184087.1 or WP_044191835.1

2. Murein L,D-carboxypeptidase (murein4p3p) (periplasm) (MLDCP2Bpp), EC 3.4.17.13
   H2O + Two linked disacharide tetrapeptide and tripeptide murein units (uncrosslinked, middle of chain) -> D-Alanine + Two linked disacharide tripeptide murein units (uncrosslinked, middle of chain)  (periplasm)

3. Murein polymerizing transglycosylase (MPTG)
   2 Undecaprenyl-diphospho-N-acetylmuramoyl-(N-acetylglucosamine)-L-ala-D-glu-meso-2,6-diaminopimeloyl-D-ala-D-ala [cytosol] -> 2 H+ [cytosol] + 2 Undecaprenyl diphosphate [cytosol] + Two linked disacharide pentapeptide murein units (uncrosslinked, middle of chain) [periplasm]
   Genes: WP_044180558.1 or WP_044182303.1 or WP_044198545.1 or WP_083968692.1 or (WP_044180558.1 and WP_044185228.1)

4. Murein crosslinking transpeptidase 1A:(A2pm->D-ala) (periplasm) (MCTP1App)
   Two linked disacharide pentapeptide murein units (uncrosslinked, middle of chain) -> D-Alanine + Two disacharide linked murein units, pentapeptide crosslinked tetrapeptide (A2pm->D-ala) (middle of chain)  (periplasm)
   Genes: WP_044193550.1 or WP_083968640.1

5. Murein D,D-carboxypeptidase (murein5px4p) (periplasm) (MDDCP1pp), EC 3.4.16.4
   H2O + Two disacharide linked murein units, pentapeptide crosslinked tetrapeptide (A2pm->D-ala) (middle of chain) -> D-Alanine + Two disacharide linked murein units, tetrapeptide corsslinked tetrapeptide (A2pm->D-ala) (middle of chain)  (periplasm)
   Genes: WP_044184087.1 or WP_044191835.1

6. Murein crosslinking transpeptidase 1B:(A2pm->A2pm) (periplasm) (MCTP1Bpp)
   Two linked disacharide pentapeptide murein units (uncrosslinked, middle of chain) -> D-Alanyl-D-alanine + Two disacharide linked murein units, pentapeptide corsslinked tripeptide (A2pm->A2pm) (middle of chain)  (periplasm)
   Genes: WP_044193550.1 or WP_083968640.1

7. Murein D,D-carboxypeptidase (murein5p5p) (periplasm) (MDDCP3pp), EC 3.4.16.4
   H2O + Two linked disacharide pentapeptide murein units (uncrosslinked, middle of chain) -> D-Alanine + Two linked disacharide pentapeptide and tetrapeptide murein units (uncrosslinked, middle of chain)  (periplasm)
   Genes: WP_044184087.1 or WP_044191835.1

8. Murein D,D-carboxypeptidase (murein5p4p) (periplasm) (MDDCP4pp), EC 3.4.16.4
   H2O + Two linked disacharide pentapeptide and tetrapeptide murein units (uncrosslinked, middle of chain) -> D-Alanine + Two linked disacharide tetrapeptide murein units (uncrosslinked, middle of chain)  (periplasm)
   Genes: WP_044184087.1 or WP_044191835.1

9. Murein L,D-carboxypeptidase (murein4p4p) (periplasm) (MLDCP1Bpp), EC 3.4.17.13
   H2O + Two linked disacharide tetrapeptide murein units (uncrosslinked, middle of chain) -> D-Alanine + Two linked disacharide tetrapeptide and tripeptide murein units (uncrosslinked, middle of chain)  (periplasm)

10. Murein polymerizing transglycosylase 2 (three linked units) (MPTG2)
   Undecaprenyl-diphospho-N-acetylmuramoyl-(N-acetylglucosamine)-L-ala-D-glu-meso-2,6-diaminopimeloyl-D-ala-D-ala [cytosol] + Two linked disacharide pentapeptide murein units (uncrosslinked, middle of chain) [periplasm] -> H+ [cytosol] + Undecaprenyl diphosphate [cytosol] + Three linked disacharide pentapeptide murein units (uncrosslinked, middle of chain) [periplasm]
   Genes: WP_044180558.1 or WP_044198505.1 or (WP_044180558.1 and WP_044185228.1)

11. Murein crosslinking transpeptidase 1A:(A2pm->D-ala) (periplasm) (MCTP2App)
   Three linked disacharide pentapeptide murein units (uncrosslinked, middle of chain) -> 2 D-Alanine + Three disacharide linked murein units (pentapeptide crosslinked tetrapeptide (A2pm->D-ala) tetrapeptide corsslinked tetrapeptide (A2pm->D-ala)) (middle of chain)  (periplasm)
   Genes: WP_044193550.1 or WP_083968640.1

12. Murein D,D-carboxypeptidase (murein5px4px4p) (periplasm) (MDDCP2pp), EC 3.4.16.4
   H2O + Three disacharide linked murein units (pentapeptide crosslinked tetrapeptide (A2pm->D-ala) tetrapeptide corsslinked tetrapeptide (A2pm->D-ala)) (middle of chain) -> D-Alanine + Three disacharide linked murein units (tetrapeptide crosslinked tetrapeptide (A2pm->D-ala) & tetrapeptide corsslinked tetrapeptide (A2pm->D-ala)) (middle of chain)  (periplasm)
   Genes: WP_044184087.1 or WP_044191835.1

Genes: WP_044193550.1, WP_083968640.1, WP_044184087.1, WP_044191835.1, WP_044180558.1, WP_044182303.1, WP_044198545.1, WP_083968692.1, WP_044185228.1, WP_044198505.1